# Apaf1
Organism: Rattus norvegicus (translated from human by orthology)
Evidence: text mining, prediction, high-throughput screens or automatic expansion of pathway diagrams; not curated as such by hand
Identifier: Q9EPV5
Protein name: Apoptotic protease-activating factor 1

Text-mined or predicted regulation:
1. A6HB98 induces transcription of Apaf1 [ExTRI; PMID 18524851]
2. Esr1 induces transcription of Apaf1 [ExTRI; PMID 20920219]
3. Plagl1 induces transcription of Apaf1 [ExTRI; PMID 11896574]
4. Tfap2a induces transcription of Apaf1 [ExTRI; PMID 16533807]
5. Transcription factors without a cited paper, each regulates transcription of Apaf1: A0A8I5ZMQ8, Egr1, Ets1, Fos, Foxa1, Foxp1, Tfap2c [PAZAR, DoRothEA confidence D]